Urea degradation in Kutzneria kofuensis

Class: Nitrogen metabolism. Proteins placed by automatic annotation (unreviewed entries).

Sub-pathway: CO(2) and NH(3) from urea (urease route)
Step 1 of 1: urease (EC 3.5.1.5). Genes: ureB (BJ998_003268, A0A7W9NG17), ureC (BJ998_003267, A0A7W9NHC3), ureA (BJ998_003269, A0A7W9NHF0)
  urea + 2 H2O + H(+) = hydrogencarbonate + 2 NH4(+) [RHEA:20557]
